Organism: Christiangramia salexigens. Proteins placed by automatic annotation (unreviewed entries).

Member: glutathione gamma-glutamate hydrolase (EC 3.4.19.13); gamma-glutamyltransferase (EC 2.3.2.2). Genes: LPB144_00155 (A0A1L3J1B1)
  an S-substituted glutathione + H2O = an S-substituted L-cysteinylglycine + L-glutamate [RHEA:59468]
  glutathione + H2O = L-cysteinylglycine + L-glutamate [RHEA:28807]
  an N-terminal (5-L-glutamyl)-[peptide] + an alpha-amino acid = 5-L-glutamyl amino acid + an N-terminal L-alpha-aminoacyl-[peptide] [RHEA:23904]

Pathway: glutathione metabolism (sulfur metabolism) in Christiangramia salexigens.
